# Cell cycle organisation > mitosis and meiosis > meiotic recombination > meiotic crossover > class I interference-sensitive crossover pathway > transverse filament protein of synaptonemal complex (ZYP1/ZIP1)

Organism: Lotus japonicus
Source: MapMan bin assignment (PLAZA 5.0)

Genes assigned to this bin (1):
- Lj1g0018735

Identifier: 13.3.5.5.1.3
Parent bin: Cell cycle organisation > mitosis and meiosis > meiotic recombination > meiotic crossover > class I interference-sensitive crossover pathway
